Protein biosynthesis > translation initiation > Pre-Initiation Complex (PIC) module > eIF1 PIC assembly factor activity > assembly factor (eIF1A)
Arabidopsis thaliana, MapMan bin assignment (PLAZA 5.0)

Identifier: 17.4.1.1.2
Parent bin: Protein biosynthesis > translation initiation > Pre-Initiation Complex (PIC) module > eIF1 PIC assembly factor activity

Genes assigned to this bin (2):
- AT5G35680 (Nucleic acid-binding, OB-fold-like protein)
- AT2G04520 (Nucleic acid-binding, OB-fold-like protein)
